Glutamine biosynthesis in Candidatus Coatesbacteria bacterium

Genome GCA_020348885.1 (Other_Bacteria); 4 of 6 orthologous groups present.

- GdhA, Glutamate dehydrogenase (COG0334; EC 1.4.1.2;EC 1.4.1.4): JSW52_00020 (UCE27180.1, 451 aa), JSW52_00455 (UCE27258.1, 412 aa)
  L-glutamate + NAD(+) + H2O = 2-oxoglutarate + NH4(+) + NADH + H(+); L-glutamate + NADP(+) + H2O = 2-oxoglutarate + NH4(+) + NADPH + H(+)
- GlnA, Glutamine synthetase (COG0174; EC 6.3.1.2): JSW52_02420 (UCE27627.1, 327 aa), JSW52_05080 (UCE28124.1, 117 aa), JSW52_06625 (UCE26036.1, 440 aa)
  L-glutamate + NH4(+) + ATP = L-glutamine + ADP + phosphate + H(+)
- GltB2, Glutamate synthase domain 2 (COG0069; EC 1.4.1.13): JSW52_10145 (UCE26694.1, 536 aa)
  2 L-glutamate + NADP(+) = L-glutamine + 2-oxoglutarate + NADPH + H(+)
- GltD, NADPH-dependent glutamate synthase small chain (COG0493; EC 1.4.1.13): JSW52_01225 (UCE27403.1, 476 aa), JSW52_03720 (UCE27873.1, 1073 aa), JSW52_03810 (UCE27889.1, 1058 aa), JSW52_10135 (UCE26692.1, 1057 aa)
  2 L-glutamate + NADP(+) = L-glutamine + 2-oxoglutarate + NADPH + H(+)
Not found in this genome: GltB1 (COG0067), GltB3 (COG0070)
